Cellular respiration > oxidative phosphorylation > NADH dehydrogenase complex > module Q (electron output)
Medicago truncatula, MapMan bin assignment (PLAZA 5.0)

Identifier: 2.4.1.2
Parent bin: Cellular respiration > oxidative phosphorylation > NADH dehydrogenase complex
Child terms with annotated genes: Cellular respiration > oxidative phosphorylation > NADH dehydrogenase complex > module Q (electron output) > component NQO5 (1); Cellular respiration > oxidative phosphorylation > NADH dehydrogenase complex > module Q (electron output) > component NQO6/PSST (1); Cellular respiration > oxidative phosphorylation > NADH dehydrogenase complex > module Q (electron output) > component NQO9/TYKY (1)

Cellular respiration > oxidative phosphorylation > NADH dehydrogenase complex > module Q (electron output) > component NQO5 (1):
Medtr0212s0080

Cellular respiration > oxidative phosphorylation > NADH dehydrogenase complex > module Q (electron output) > component NQO6/PSST (1):
- Medtr3g104310

Cellular respiration > oxidative phosphorylation > NADH dehydrogenase complex > module Q (electron output) > component NQO9/TYKY (1):
Medtr8g010570
